Organism: Mus musculus (translated from human by orthology)
Modification: phosphorylation
Evidence: text mining, prediction, high-throughput screens or automatic expansion of pathway diagrams; not curated as such by hand; the effect may be indirect

Proteins and sites reported downstream:
- Stat3: Tyr704 [REACH; PMID 25254972]; Tyr705 [REACH; PMID 25254972]

Upstream protein: Cd59b
Protein name: CD59B glycoprotein